HAGH: predicted functional interactions
Reactome functional interaction network. Organism: Homo sapiens.

- HAGH has a predicted functional interaction (classifier score) with PNKD (0.93).